Organism: Zoysia japonica ssp. nagirizaki
Source: MapMan bin assignment (PLAZA 5.0)

Subgroup 1 (2):
Zjn_sc00039.1.g01850.1.am.mkhc, Zjn_sc00018.1.g04290.1.sm.mkhc

MapMan bin: Lipid metabolism > glycerolipid biosynthesis > triacylglycerol > phospholipid:diacylglycerol acyltransferase activities
Identifier: 5.2.3.2
Parent bin: Lipid metabolism > glycerolipid biosynthesis > triacylglycerol
Child terms with annotated genes: Lipid metabolism > glycerolipid biosynthesis > triacylglycerol > phospholipid:diacylglycerol acyltransferase activities > phospholipid:diacylglycerol acyltransferase (PDAT) (2)
